# Protein modification > ADP-ribosylation > protein ADP-ribosyltransferase (PARP)

Organism: Phyllostachys edulis
Source: MapMan bin assignment (PLAZA 5.0)

Genes assigned to this bin (4):
PH02Gene05720, PH02Gene16400, PH02Gene21744, PH02Gene24698

Identifier: 18.5.1
Parent bin: Protein modification > ADP-ribosylation
